RNA biosynthesis > RNA polymerase III-dependent transcription > TFIIIf transcription factor heterodimer
Cucumis sativus L., MapMan bin assignment (PLAZA 5.0)

Identifier: 15.4.6
Parent bin: RNA biosynthesis > RNA polymerase III-dependent transcription
Child terms with annotated genes: RNA biosynthesis > RNA polymerase III-dependent transcription > TFIIIf transcription factor heterodimer > small subunit (1); RNA biosynthesis > RNA polymerase III-dependent transcription > TFIIIf transcription factor heterodimer > large subunit (2)

RNA biosynthesis > RNA polymerase III-dependent transcription > TFIIIf transcription factor heterodimer > small subunit (1):
- CsaV3_4G005180

RNA biosynthesis > RNA polymerase III-dependent transcription > TFIIIf transcription factor heterodimer > large subunit (2):
- CsaV3_4G004060
- CsaV3_1G040840
